Glyoxylate and dicarboxylate metabolism - Vibrio metoecus
KEGG pathway vmt00630
Organism: Vibrio metoecus (Prokaryotes > Bacteria > other Gammaproteobacteria > Vibrio)
Derived from the reference map by orthology, which does not show that the pathway is active here.
Class: Metabolism > Carbohydrate metabolism

## Glyoxylate cycle (module M00012, complete in this genome)
(1) Acetyl-CoA + Oxaloacetate <=> Citrate. Citrate + CoA <=> Acetyl-CoA + H2O + Oxaloacetate (R00351, EC 2.3.3.1, 2.3.3.5). Catalysed by citrate synthase: QYQ96_03975; 2-methylcitrate synthase: prpC (QYQ96_07230).
(2) Citrate <=> cis-Aconitate. Citrate <=> cis-Aconitate + H2O (R01325, EC 4.2.1.3). Catalysed by aconitate hydratase 2 / 2-methylisocitrate dehydratase: acnB (QYQ96_10845).
(3) cis-Aconitate <=> Isocitrate. Isocitrate <=> cis-Aconitate + H2O (R01900, EC 4.2.1.3). Catalysed by aconitate hydratase 2 / 2-methylisocitrate dehydratase: acnB.
(4) Isocitrate => Glyoxylate. Isocitrate <=> Succinate + Glyoxylate (R00479, EC 4.1.3.1). Catalysed by isocitrate/methylisocitrate lyase: aceA (QYQ96_10205).
(5) Acetyl-CoA + Glyoxylate <=> (S)-Malate. (S)-Malate + CoA <=> Acetyl-CoA + H2O + Glyoxylate (R00472, EC 2.3.3.9). Catalysed by malate synthase: aceB (QYQ96_10210).
(6) (S)-Malate <=> Oxaloacetate. (S)-Malate + NAD+ <=> Oxaloacetate + NADH + H+ (R00342, EC 1.1.1.37). Catalysed by malate dehydrogenase: mdh (QYQ96_11620).

## Photorespiration (module M00532, partly present)
(1) D-Ribulose 1,5-bisphosphate => 2-Phosphoglycolate + 3-Phospho-D-glycerate. Reaction R03140. No gene is listed for this step.
(2) 2-Phosphoglycolate => Glycolate. 2-Phosphoglycolate + H2O <=> Glycolate + Orthophosphate (R01334, EC 3.1.3.18). Catalysed by phosphoglycolate phosphatase: QYQ96_01345.
(3) Glycolate + Oxygen <=> Glyoxylate + Hydrogen peroxide. Reaction R00475. No gene is listed for this step.
(4) Hydrogen peroxide => Oxygen. 2 Hydrogen peroxide <=> Oxygen + 2 H2O (R00009, EC 1.11.1.6). Catalysed by catalase: QYQ96_06290.
(5) From the product of step 3: Glyoxylate + L-Glutamate => 2-Oxoglutarate + Glycine. Glycine + 2-Oxoglutarate <=> Glyoxylate + L-Glutamate (R00372, EC 2.6.1.44). Catalysed by alanine-glyoxylate transaminase / serine-glyoxylate transaminase / serine-pyruvate transaminase: QYQ96_11825.
Alternative to step 5: Glyoxylate => Glycine. L-Alanine + Glyoxylate <=> Pyruvate + Glycine (R00369, EC 2.6.1.44). Catalysed by alanine-glyoxylate transaminase / serine-glyoxylate transaminase / serine-pyruvate transaminase: QYQ96_11825.
(6) Glycine => L-Serine. 5,10-Methylenetetrahydrofolate + Glycine + H2O <=> Tetrahydrofolate + L-Serine (R00945, EC 2.1.2.1). Catalysed by glycine hydroxymethyltransferase: glyA (QYQ96_09280), QYQ96_16300.
(7) L-Serine + Glyoxylate <=> Hydroxypyruvate + Glycine (R00588, EC 2.6.1.45). Catalysed by alanine-glyoxylate transaminase / serine-glyoxylate transaminase / serine-pyruvate transaminase: QYQ96_11825.
(8) Hydroxypyruvate => D-Glycerate. D-Glycerate + NAD+ <=> Hydroxypyruvate + NADH + H+ (R01388, EC 1.1.1.29). Catalysed by glycerate dehydrogenase: QYQ96_01925.
(9) D-Glycerate => 3-Phospho-D-glycerate. Reaction R01514. No gene is listed for this step.
(10) From the product of step 7: Glycine => Ammonia. Glycine + Tetrahydrofolate + NAD+ <=> 5,10-Methylenetetrahydrofolate + Ammonia + CO2 + NADH + H+ (R01221, EC 1.4.1.27). Catalysed by glycine cleavage system P protein (glycine dehydrogenase): gcvP (QYQ96_16310); dihydrolipoyl dehydrogenase: QYQ96_01275, lpdA (QYQ96_02420); glycine cleavage system T protein (aminomethyltransferase): gcvT (QYQ96_16290); glycine cleavage system H protein: gcvH (QYQ96_16305).

## Further reactions
Acetyl-CoA => Acetoacetyl-CoA. 2 Acetyl-CoA <=> CoA + Acetoacetyl-CoA (R00238, EC 2.3.1.9). Catalysed by acetyl-CoA C-acetyltransferase: QYQ96_13860.
Acetoacetyl-CoA => (R)-3-Hydroxybutanoyl-CoA. (R)-3-Hydroxybutanoyl-CoA + NADP+ <=> Acetoacetyl-CoA + NADPH + H+ (R01977, EC 1.1.1.36). Catalysed by acetoacetyl-CoA reductase: QYQ96_13855.
Formate <=> CO2. Formate + NAD+ <=> H+ + CO2 + NADH (R00519, EC 1.17.1.9). Catalysed by formate dehydrogenase major subunit: QYQ96_06595; formate dehydrogenase iron-sulfur subunit: fdh3B (QYQ96_06600); formate dehydrogenase subunit gamma: QYQ96_06605.
Glycolate <=> Glyoxylate. Glycolate + NAD+ <=> Glyoxylate + NADH + H+ (R00717, EC 1.1.1.29). Catalysed by glycerate dehydrogenase: QYQ96_01925.
L-Glutamate => L-Glutamine. ATP + L-Glutamate + Ammonia <=> ADP + Orthophosphate + L-Glutamine (R00253, EC 6.3.1.2). Catalysed by glutamine synthetase: glnA (QYQ96_00780).
D-Glycerate => 2-Phospho-D-glycerate. D-Glycerate + ATP <=> 2-Phospho-D-glycerate + ADP (R08572, EC 2.7.1.165). Catalysed by glycerate 2-kinase: QYQ96_17050.
Acetate => Acetyl-CoA. ATP + Acetate + CoA <=> AMP + Diphosphate + Acetyl-CoA (R00235, EC 6.2.1.1). Catalysed by acetyl-CoA synthetase: acs (QYQ96_12410).
4-Hydroxy-2-oxoglutarate <=> Pyruvate + Glyoxylate (R00470, EC 4.1.3.42). Catalysed by 2-dehydro-3-deoxyphosphogluconate aldolase / (4S)-4-hydroxy-2-oxoglutarate aldolase: QYQ96_12465, QYQ96_16415, QYQ96_18220.
N-Formylderivatives => Formate. 10-Formyltetrahydrofolate + H2O <=> Formate + Tetrahydrofolate (R00944, EC 3.5.1.10). Catalysed by formyltetrahydrofolate deformylase: purU (QYQ96_04490).

## Compounds on the reference map, across all species
Oxygen; CO2; Ammonia; Pyruvate; Acetyl-CoA; L-Glutamate; 2-Oxoglutarate; Hydrogen peroxide; Acetate; Oxaloacetate; Glycine; Succinate; Glyoxylate; Formate; L-Glutamine; L-Serine; Succinyl-CoA; Propanoyl-CoA; Glycerone phosphate; Butanoyl-CoA; (S)-Malate; Citrate; Glycolate; Hydroxypyruvate; 3-Phospho-D-glycerate; Oxalate; D-Glycerate; Glycolaldehyde; Isocitrate; Oxalyl-CoA; Acetoacetyl-CoA; cis-Aconitate; meso-Tartaric acid; 2-Phospho-D-glycerate; (S)-Methylmalonyl-CoA; Formyl-CoA; Crotonoyl-CoA; Pentanoyl-CoA; (R,R)-Tartaric acid; Dihydroxyfumarate; 2-Phosphoglycolate; 4-Hydroxy-2-oxoglutarate; 2-Hydroxy-3-oxopropanoate; D-Ribulose 1,5-bisphosphate; (R)-Methylmalonyl-CoA; Ethylene glycol; Mesaconate; 3-Ethylmalate; 3-Oxalomalate; 3-Propylmalate; Formyl phosphate; 2-Hydroxy-3-oxoadipate; 2-Hydroxy-3-oxosuccinate; trans-2,3-Epoxysuccinate; (R)-3-Hydroxybutanoyl-CoA; L-threo-3-Methylaspartate; L-Malyl-CoA; L-erythro-3-Methylmalyl-CoA; 2-Methylfumaryl-CoA; N-Formylderivatives; (2S)-Ethylmalonyl-CoA; (2S)-Methylsuccinyl-CoA; (2R)-Ethylmalonyl-CoA; D-Ribulose 1-phosphate

## Modules complete in this genome
Glyoxylate cycle (M00012)
Glycine cleavage system (M00621)

## Related pathways
Glycolysis / Gluconeogenesis; Citrate cycle (TCA cycle); Pentose phosphate pathway; Ascorbate and aldarate metabolism; Fatty acid degradation; Purine metabolism; Alanine, aspartate and glutamate metabolism; Glycine, serine and threonine metabolism; Pyruvate metabolism; Carbon fixation by Calvin cycle; Vitamin B6 metabolism; Nitrogen metabolism
